One subsystem of 1737.6 (emmamglass/ProbioticsAndWomensHealth), a genome-scale metabolic model of Paraclostridium tenue: 11 reactions and 13 genes.
The model file names no subsystems; reactions are grouped by the subsystem or pathway that their identifiers have in BiGG, VMH, KEGG or MetaCyc, so a group may be only a fragment of its pathway.
Gene identifiers with a prefix, such as psor:RSJ16_12985, appear to be sequence matches in KEGG and can belong to other species.

1. 1-Deoxy-D-xylulose-5-phosphate isomeroreductase, EC 1.1.1.267
   2-C-methyl-D-erythritol4-phosphate + NADP ⇌ 1-deoxy-D-xylulose5-phosphate + NADPH + H+  (cytosol)
   Genes: psor:RSJ16_12985 or psim:KR76_10670

2. 2-C-methyl-D-erythritol 2,4-cyclodiphosphate synthase, EC 4.6.1.12
   2-C-methyl-D-erythritol2-4-cyclodiphosphate + CMP → 2-phospho-4--cytidine5-diphospho-2-C-methyl-D-erythritol  (cytosol)
   Genes: psor:RSJ16_00660

3. Cdp-Me Kinase, EC 2.7.1.148
   4--cytidine5-diphospho-2-C-methyl-D-erythritol + ATP ⇌ ADP + H+ + 2-phospho-4--cytidine5-diphospho-2-C-methyl-D-erythritol  (cytosol)
   Genes: psor:RSJ16_17200

4. (E)-4-hydroxy-3-methylbut-2-en-1-yl-diphosphate:oxidized ferredoxin, EC 1.17.7.1
   2 H+ + 2-C-methyl-D-erythritol2-4-cyclodiphosphate + 2 Reducedferredoxin ⇌ H2O + 1-Hydroxy-2-methyl-2-butenyl 4-diphosphate + 2 Oxidizedferredoxin  (cytosol)
   Genes: psor:RSJ16_12975

5. (E)-4-hydroxy-3-methylbut-2-en-1-yl diphosphate reductase, EC 1.17.1.2
   1-Hydroxy-2-methyl-2-butenyl 4-diphosphate + NADH + H+ → DMAPP + H2O + NAD  (cytosol)
   Genes: tfr:BR63_04245 or sth:STH1670 or psor:RSJ16_09620

6. (2E,6E)-farnesyl diphosphate synthetase, EC 2.5.1.1
   Isopentenyldiphosphate + DMAPP → PPi + H+ + Geranyldiphosphate  (cytosol)
   Genes: psor:RSJ16_14535

7. (2E,6E)-farnesyl diphosphate synthase, EC 2.5.1.10
   Geranyldiphosphate + Isopentenyldiphosphate → Farnesyldiphosphate + PPi + H+  (cytosol)
   Genes: psor:RSJ16_14535

8. Trans,Trans-Farnesyl-Diphosphate:Isopentenyl-Diphosphate Farnesyltranstransferase, EC 2.5.1.29
   Isopentenyldiphosphate + Farnesyldiphosphate → Geranylgeranyl diphosphate + PPi + H+  (cytosol)
   Genes: psor:RSJ16_14535

9. Heppp Synthase, EC 2.5.1.30
   4 Isopentenyldiphosphate + Farnesyldiphosphate → all-trans-Heptaprenyl diphosphate + 4 PPi + 4 H+  (cytosol)
   Genes: sth:STH903 or psor:RSJ16_01865

10. (E)-4-hydroxy-3-methylbut-2-en-1-yl diphosphate reductase, EC 1.17.1.2
   NADPH + H+ + 1-Hydroxy-2-methyl-2-butenyl 4-diphosphate → Isopentenyldiphosphate + H2O + NADP  (cytosol)
   Genes: tfr:BR63_04245 or sth:STH1670 or psor:RSJ16_09620

11. Di-Trans,Poly-Cis-Decaprenyl-Diphosphate:Isopentenyl-Diphosphate, EC 2.5.1.31
   trans,trans,cis-Geranylgeranyl diphosphate + 7 Isopentenyldiphosphate → 7 PPi + 7 H+ + Bactoprenyl diphosphate  (cytosol)
   Genes: psor:RSJ16_15235 or psor:RSJ16_12995

Subsystem: Terpenoid backbone biosynthesis